# RNA processing > mRNA silencing > miRNA pathway > pri-miRNA-DCL1 association factor (DAWDLE)

Organism: Chara braunii
Source: MapMan bin assignment (PLAZA 5.0)

Genes assigned to this bin (1):
- CBR_g38419

Identifier: 16.9.2.2
Parent bin: RNA processing > mRNA silencing > miRNA pathway
